(R)-pantothenate biosynthesis in Muricoccus roseus

Class: Cofactor biosynthesis. Proteins placed by automatic annotation (unreviewed entries).

Sub-pathway: (R)-pantoate from 3-methyl-2-oxobutanoate
Step 2 of 2: 2-dehydropantoate 2-reductase (EC 1.1.1.169). Genes: SAMN02745194_02825 (A0A1M6K5C3)
  (R)-pantoate + NADP(+) = 2-dehydropantoate + NADPH + H(+) [RHEA:16233]

Sub-pathway: (R)-pantothenate from (R)-pantoate and beta-alanine
Step 1 of 1: pantoate--beta-alanine ligase (AMP-forming) (EC 6.3.2.1). Genes: panC (SAMN02745194_00254, A0A1M6AU35)
  (R)-pantoate + beta-alanine + ATP = (R)-pantothenate + AMP + diphosphate + H(+) [RHEA:10912]
